A KEGG organism pathway
Organism: Methyloraptor flagellatus (Prokaryotes > Bacteria > Alphaproteobacteria > Methyloraptor)
Genes are placed on KEGG's reference pathway by orthology. The organism may not use every step.
Only part of this genome's gene assignments is listed here.

[Genes]
  xth (ABS361_08635): exodeoxyribonuclease III [K01142; EC 3.1.11.2]
  xth (ABS361_19520): exodeoxyribonuclease III [K01142; EC 3.1.11.2]
  ligA (ABS361_02860): DNA ligase (NAD+) [K01972; EC 6.5.1.2]
  polA (ABS361_18120): DNA polymerase I [K02335; EC 2.7.7.7]
  mutY (ABS361_13540): A/G-specific adenine glycosylase [K03575; EC 3.2.2.31]
  recJ (ABS361_08905): single-stranded-DNA-specific exonuclease [K07462; EC 3.1.-.-]
  mutM (ABS361_16545): formamidopyrimidine-DNA glycosylase [K10563; EC 3.2.2.23, 4.2.99.18]
  nth (ABS361_16495): endonuclease III [K10773; EC 3.2.2.-, 4.2.99.18]
  ABS361_13425: uracil-DNA glycosylase [K21929; EC 3.2.2.27]

This pathway is Base excision repair - Methyloraptor flagellatus.
KEGG pathway mflg03410
Class: Genetic Information Processing > Replication and repair
